Tp7g28940 targets
Thellungiella parvula, PlantRegMap

Method: promoter scan with the factor's binding motif, no further support

Genes with the motif in their promoter (444):
Tp1g00260, Tp1g00360, Tp1g00940, Tp1g00950, Tp1g01840, Tp1g01850, Tp1g02460, Tp1g04130, Tp1g06520, Tp1g07060, Tp1g07460, Tp1g07820, Tp1g09240, Tp1g09420, Tp1g09640, Tp1g10250, Tp1g10700, Tp1g11700, Tp1g12120, Tp1g13050, Tp1g13220, Tp1g14600, Tp1g14700, Tp1g15710, Tp1g16070,
Tp1g16180, Tp1g16640, Tp1g16870, Tp1g16910, Tp1g17820, Tp1g17830, Tp1g18610, Tp1g19130, Tp1g19200, Tp1g19440, Tp1g21920, Tp1g22510, Tp1g23400, Tp1g23690, Tp1g24040, Tp1g24550, Tp1g24710, Tp1g25270, Tp1g27040, Tp1g27210, Tp1g27580, Tp1g27620, Tp1g27810, Tp1g28610, Tp1g30180,
Tp1g30670, Tp1g33780, Tp1g34440, Tp1g34500, Tp1g34820, Tp1g36220, Tp1g36520, Tp1g37160, Tp1g38210, Tp1g38320, Tp1g38640, Tp1g40190, Tp1g40460, Tp1g40640, Tp1g41150, Tp1g41610, Tp1g41650, Tp1g41820, Tp2g02010, Tp2g02290, Tp2g02940, Tp2g02960, Tp2g03940, Tp2g05090, Tp2g05690,
Tp2g05870, Tp2g05910, Tp2g06960, Tp2g07110, Tp2g08350, Tp2g10180, Tp2g10290, Tp2g10480, Tp2g11240, Tp2g11680, Tp2g13840, Tp2g13850, Tp2g14370, Tp2g15320, Tp2g16210, Tp2g16520, Tp2g16560, Tp2g16810, Tp2g16930, Tp2g17050, Tp2g17410, Tp2g17720, Tp2g17730, Tp2g18610, Tp2g18640,
Tp2g20320, Tp2g20620, Tp2g20690, Tp2g20720, Tp2g20920, Tp2g21200, Tp2g21540, Tp2g22330, Tp2g23510, Tp2g23700, Tp2g24160, Tp2g24350, Tp2g24590, Tp2g24710, Tp2g25040, Tp2g25220, Tp2g25280, Tp2g25390, Tp2g26070, Tp2g26090, Tp2g26470, Tp2g27630, Tp2g28770, Tp2g29010, Tp2g29150,
Tp2g29170, Tp2g29950, Tp2g30060, Tp2g30450, Tp2g30480, Tp3g00440, Tp3g00510, Tp3g01270, Tp3g01340, Tp3g01660, Tp3g01740, Tp3g01760, Tp3g01810, Tp3g03170, Tp3g03430, Tp3g03490, Tp3g03710, Tp3g04770, Tp3g04970, Tp3g05140, Tp3g05910, Tp3g07190, Tp3g07740, Tp3g07820, Tp3g08000,
Tp3g08360, Tp3g08610, Tp3g09040, Tp3g09500, Tp3g09510, Tp3g10680, Tp3g10950, Tp3g11440, Tp3g12910, Tp3g13650, Tp3g14100, Tp3g14840, Tp3g15210, Tp3g15220, Tp3g15610, Tp3g16690, Tp3g16840, Tp3g17260, Tp3g17610, Tp3g17670, Tp3g17680, Tp3g17870, Tp3g18030, Tp3g20440, Tp3g20800,
Tp3g21420, Tp3g22010, Tp3g24070, Tp3g24630, Tp3g26900, Tp3g28110, Tp3g28600, Tp3g29330, Tp3g30410, Tp3g30510, Tp3g31290, Tp3g31350, Tp3g31360, Tp3g31380, Tp3g31460, Tp3g31510, Tp3g31800, Tp3g33370, Tp3g33410, Tp3g33480, Tp3g33570, Tp3g33680, Tp3g33690, Tp3g33700, Tp3g33710,
Tp3g33980, Tp4g00440, Tp4g00520, Tp4g01390, Tp4g01460, Tp4g01850, Tp4g02380, Tp4g02390, Tp4g02420, Tp4g02540, Tp4g02960, Tp4g03060, Tp4g03100, Tp4g03970, Tp4g04790, Tp4g04970, Tp4g05710, Tp4g05950, Tp4g06310, Tp4g08630, Tp4g10000, Tp4g10110, Tp4g11280, Tp4g11290, Tp4g12240,
Tp4g12760, Tp4g13440, Tp4g13650, Tp4g13660, Tp4g13700, Tp4g13880, Tp4g13890, Tp4g15330, Tp4g15340, Tp4g15900, Tp4g17910, Tp4g18940, Tp4g19170, Tp4g19200, Tp4g19510, Tp4g21580, Tp4g21640, Tp4g22250, Tp4g22830, Tp4g23710, Tp4g24410, Tp4g26850, Tp4g27490, Tp4g27760, Tp4g28300,
Tp4g28920, Tp4g28960, Tp4g29370, Tp4g29660, Tp4g30020, Tp5g00270, Tp5g00460, Tp5g00650, Tp5g00890, Tp5g01210, Tp5g01310, Tp5g02510, Tp5g02960, Tp5g03210, Tp5g03730, Tp5g04000, Tp5g04090, Tp5g04100, Tp5g04830, Tp5g06080, Tp5g06390, Tp5g06770, Tp5g07760, Tp5g08430, Tp5g09950,
Tp5g10720, Tp5g11130, Tp5g11360, Tp5g11370, Tp5g11730, Tp5g12450, Tp5g12710, Tp5g12890, Tp5g13430, Tp5g14490, Tp5g14550, Tp5g15180, Tp5g16180, Tp5g16350, Tp5g18250, Tp5g20320, Tp5g22970, Tp5g25790, Tp5g25870, Tp5g28790, Tp5g29250, Tp5g29260, Tp5g29490, Tp5g31240, Tp5g31250,
Tp5g31400, Tp5g32260, Tp5g32630, Tp5g33010, Tp5g33300, Tp5g34250, Tp5g34340, Tp5g34590, Tp5g35530, Tp5g35610, Tp5g35800, Tp5g35850, Tp5g35930, Tp5g36040, Tp6g00150, Tp6g00750, Tp6g02080, Tp6g02090, Tp6g02670, Tp6g02850, Tp6g03130, Tp6g03460, Tp6g03630, Tp6g04140, Tp6g04310,
Tp6g04800, Tp6g04900, Tp6g05090, Tp6g05410, Tp6g05700, Tp6g07430, Tp6g07720, Tp6g08980, Tp6g09550, Tp6g10190, Tp6g10790, Tp6g11240, Tp6g11850, Tp6g12370, Tp6g13310, Tp6g13490, Tp6g13610, Tp6g14230, Tp6g14630, Tp6g15400, Tp6g15460, Tp6g15530, Tp6g16000, Tp6g16500, Tp6g18130,
Tp6g18520, Tp6g18640, Tp6g18920, Tp6g19390, Tp6g19710, Tp6g19990, Tp6g20180, Tp6g21970, Tp6g22690, Tp6g22800, Tp6g22900, Tp6g22910, Tp6g24040, Tp6g24770, Tp6g25300, Tp6g25390, Tp6g25490, Tp6g25660, Tp6g25750, Tp6g26020, Tp6g27080, Tp6g28120, Tp6g28360, Tp6g28630, Tp6g28710,
Tp6g28850, Tp6g30380, Tp6g31350, Tp6g32440, Tp6g32590, Tp6g33290, Tp6g33580, Tp6g33980, Tp6g36990, Tp6g37210, Tp6g37230, Tp6g38810, Tp6g39630, Tp6g39790, Tp6g40310, Tp6g40390, Tp6g40460, Tp6g40540, Tp6g40770, Tp6g40790, Tp7g00080, Tp7g01380, Tp7g02570, Tp7g03120, Tp7g04360,
Tp7g04430, Tp7g05710, Tp7g05720, Tp7g05910, Tp7g06870, Tp7g08980, Tp7g09010, Tp7g10140, Tp7g10330, Tp7g13140, Tp7g13400, Tp7g13580, Tp7g14860, Tp7g15460, Tp7g16620, Tp7g18100, Tp7g19170, Tp7g19210, Tp7g19860, Tp7g21560, Tp7g23570, Tp7g23720, Tp7g24030, Tp7g24270, Tp7g25850,
Tp7g26140, Tp7g26420, Tp7g27700, Tp7g28160, Tp7g28210, Tp7g28760, Tp7g28770, Tp7g29210, Tp7g29500, Tp7g29620, Tp7g29810, Tp7g30270, Tp7g30790, Tp7g31240, Tp7g33230, Tp7g35280, Tp7g35320, Tp7g35800, Tp7g37190
